Fatty acid beta-oxidation in Acer yangbiense

Class: Lipid metabolism. Proteins placed by automatic annotation (unreviewed entries).

Member: enoyl-CoA hydratase (EC 4.2.1.17); 3-hydroxybutyryl-CoA epimerase (EC 5.1.2.3); Delta(3)-Delta(2)-enoyl-CoA isomerase (EC 5.3.3.8). Genes: EZV62_012767 (A0A5C7HX57)
  a (3S)-3-hydroxyacyl-CoA = a (2E)-enoyl-CoA + H2O [RHEA:16105]
  a 4-saturated-(3S)-3-hydroxyacyl-CoA = a (3E)-enoyl-CoA + H2O [RHEA:20724]
  (3S)-3-hydroxybutanoyl-CoA = (3R)-3-hydroxybutanoyl-CoA [RHEA:21760]
  a (3E)-enoyl-CoA = a 4-saturated (2E)-enoyl-CoA [RHEA:45228]
  a (3Z)-enoyl-CoA = a 4-saturated (2E)-enoyl-CoA [RHEA:45900]
Other members. Genes: EZV62_017304 (A0A5C7HGA1), EZV62_004722 (A0A5C7IK65)
